Pathway: Pinene, camphor and geraniol degradation - Oceanicola sp. D3
KEGG pathway ocd00907
Organism: Oceanicola sp. D3 (Prokaryotes > Bacteria > Alphaproteobacteria > Oceanicola)
Genes are placed on KEGG's reference pathway by orthology. The organism may not use every step.
Only part of this genome's gene assignments is listed here.
Class: Metabolism > Metabolism of terpenoids and polyketides

Reactions:
3-Hydroxy-3-(4-methylpent-3-en-1-yl)glutaryl-CoA => 7-Methyl-3-oxo-6-octenoyl-CoA. 3-Hydroxy-3-(4-methylpent-3-en-1-yl)glutaryl-CoA <=> 7-Methyl-3-oxo-6-octenoyl-CoA + Acetate (R08090, EC 4.1.3.4). Catalysed by hydroxymethylglutaryl-CoA lyase: FHY55_13220.
(2E)-5-Methylhexa-2,4-dienoyl-CoA => 3-Hydroxy-5-methylhex-4-enoyl-CoA. (2E)-5-Methylhexa-2,4-dienoyl-CoA + H2O <=> 3-Hydroxy-5-methylhex-4-enoyl-CoA (R08093, EC 4.2.1.17). Catalysed by 3-hydroxyacyl-CoA dehydrogenase / enoyl-CoA hydratase / 3-hydroxybutyryl-CoA epimerase: FHY55_03695.
3-Hydroxy-5-methylhex-4-enoyl-CoA => 5-Methyl-3-oxo-4-hexenoyl-CoA. 3-Hydroxy-5-methylhex-4-enoyl-CoA + NAD+ <=> 5-Methyl-3-oxo-4-hexenoyl-CoA + NADH + H+ (R08094, EC 1.1.1.35). Catalysed by 3-hydroxyacyl-CoA dehydrogenase / enoyl-CoA hydratase / 3-hydroxybutyryl-CoA epimerase: FHY55_03695.
cis-2-Methyl-5-isopropylhexa-2,5-dienoyl-CoA => 3-Hydroxy-2,6-dimethyl-5-methylene-heptanoyl-CoA. cis-2-Methyl-5-isopropylhexa-2,5-dienoyl-CoA + H2O <=> 3-Hydroxy-2,6-dimethyl-5-methylene-heptanoyl-CoA (R06411, EC 4.2.1.17). Catalysed by 3-hydroxyacyl-CoA dehydrogenase / enoyl-CoA hydratase / 3-hydroxybutyryl-CoA epimerase: FHY55_03695.
trans-2-Methyl-5-isopropylhexa-2,5-dienoyl-CoA => 3-Hydroxy-2,6-dimethyl-5-methylene-heptanoyl-CoA. trans-2-Methyl-5-isopropylhexa-2,5-dienoyl-CoA + H2O <=> 3-Hydroxy-2,6-dimethyl-5-methylene-heptanoyl-CoA (R06412, EC 4.2.1.17). Catalysed by 3-hydroxyacyl-CoA dehydrogenase / enoyl-CoA hydratase / 3-hydroxybutyryl-CoA epimerase: FHY55_03695.
